L-histidine biosynthesis in Martinezella jaguaris

Class: Amino-acid biosynthesis. Proteins placed by automatic annotation (unreviewed entries).

Sub-pathway: L-histidine from 5-phospho-alpha-D-ribose 1-diphosphate
Step 1 of 9: ATP phosphoribosyltransferase (EC 2.4.2.17). Genes: CCGE525_04905 (A0A387FPU7)
  1-(5-phospho-beta-D-ribosyl)-ATP + diphosphate = 5-phospho-alpha-D-ribose 1-diphosphate + ATP [RHEA:18473]
Step 2 of 9: phosphoribosyl-ATP diphosphatase (EC 3.6.1.31). Genes: hisE (CCGE525_00230, A0A387FJR5)
  1-(5-phospho-beta-D-ribosyl)-ATP + H2O = 1-(5-phospho-beta-D-ribosyl)-5'-AMP + diphosphate + H(+) [RHEA:22828]
Step 3 of 9: phosphoribosyl-AMP cyclohydrolase (EC 3.5.4.19); phosphoribosyl-ATP diphosphatase (EC 3.6.1.31). Genes: hisI (CCGE525_10745, A0A387FLK1)
  1-(5-phospho-beta-D-ribosyl)-5'-AMP + H2O = 1-(5-phospho-beta-D-ribosyl)-5-[(5-phospho-beta-D-ribosylamino)methylideneamino]imidazole-4-carboxamide [RHEA:20049]
  1-(5-phospho-beta-D-ribosyl)-ATP + H2O = 1-(5-phospho-beta-D-ribosyl)-5'-AMP + diphosphate + H(+) [RHEA:22828]
Step 4 of 9: 1-(5-phosphoribosyl)-5-[(5-phosphoribosylamino)methylideneamino]imidazole-4-carboxamide isomerase (EC 5.3.1.16). Genes: hisA (CCGE525_00240, A0A387FJ25)
  1-(5-phospho-beta-D-ribosyl)-5-[(5-phospho-beta-D-ribosylamino)methylideneamino]imidazole-4-carboxamide = 5-[(5-phospho-1-deoxy-D-ribulos-1-ylimino)methylamino]-1-(5-phospho-beta-D-ribosyl)imidazole-4-carboxamide [RHEA:15469]
Step 5 of 9: imidazole glycerol-phosphate synthase (EC 4.3.2.10). Genes: hisF (CCGE525_00235, A0A387FRM2)
  5-[(5-phospho-1-deoxy-D-ribulos-1-ylimino)methylamino]-1-(5-phospho-beta-D-ribosyl)imidazole-4-carboxamide + L-glutamine = D-erythro-1-(imidazol-4-yl)glycerol 3-phosphate + 5-amino-1-(5-phospho-beta-D-ribosyl)imidazole-4-carboxamide + L-glutamate + H(+) [RHEA:24793]
Step 5 of 9: imidazole glycerol-phosphate synthase (EC 4.3.2.10); glutaminase (EC 3.5.1.2). Genes: hisH (CCGE525_00245, A0A387FEV6)
  5-[(5-phospho-1-deoxy-D-ribulos-1-ylimino)methylamino]-1-(5-phospho-beta-D-ribosyl)imidazole-4-carboxamide + L-glutamine = D-erythro-1-(imidazol-4-yl)glycerol 3-phosphate + 5-amino-1-(5-phospho-beta-D-ribosyl)imidazole-4-carboxamide + L-glutamate + H(+) [RHEA:24793]
  L-glutamine + H2O = L-glutamate + NH4(+) [RHEA:15889]
Step 6 of 9: imidazoleglycerol-phosphate dehydratase (EC 4.2.1.19). Genes: hisB (CCGE525_00255, A0A387FR06)
  D-erythro-1-(imidazol-4-yl)glycerol 3-phosphate = 3-(imidazol-4-yl)-2-oxopropyl phosphate + H2O [RHEA:11040]
Step 7 of 9: histidinol-phosphate transaminase (EC 2.6.1.9). Genes: hisC (CCGE525_06025, A0A387FLS8), hisC (CCGE525_19375, A0A387FQ44), hisC (CCGE525_34555, A0A387G3M5)
  L-histidinol phosphate + 2-oxoglutarate = 3-(imidazol-4-yl)-2-oxopropyl phosphate + L-glutamate [RHEA:23744]
Step 8 of 9: histidinol-phosphatase (EC 3.1.3.15). Genes: hisN (CCGE525_17600, A0A387FX41)
  L-histidinol phosphate + H2O = L-histidinol + phosphate [RHEA:14465]
Step 9 of 9: histidinol dehydrogenase (EC 1.1.1.23). Genes: hisD (CCGE525_18440, A0A387FM90)
  L-histidinol + 2 NAD(+) + H2O = L-histidine + 2 NADH + 3 H(+) [RHEA:20641]

Not placed at a step:
Other members. Genes: hisZ (CCGE525_04900, A0A387FIL2)
